Ligand: ccl25b
Organism: Danio rerio

Receptors in cell-cell communication lists:
1. ackr4a: listed by ConnectomeDB2025; inferred from the human pair; PMID 23341447, 32480426
2. ccr10: listed by ConnectomeDB2025; inferred from the human pair; PMID 10706668
3. ccr9b: listed by ConnectomeDB2025; inferred from the human pair; PMID 10229797, 10498628, 11159507